A KEGG organism pathway
Organism: Porcisia hertigi (Eukaryotes > Protists > Euglenozoa > Kinetoplasts)
Derived from the reference map by orthology, which does not show that the pathway is active here.

## Reactions
  L-Aspartate => L-Asparagine. ATP + L-Aspartate + Ammonia <=> AMP + Diphosphate + L-Asparagine (R00483, EC 6.3.1.1). Catalysed by aspartate--ammonia ligase: JKF63_04108 (94290178).
  Glycine <=> L-Serine. 5,10-Methylenetetrahydrofolate + Glycine + H2O <=> Tetrahydrofolate + L-Serine (R00945, EC 2.1.2.1). Catalysed by glycine hydroxymethyltransferase: JKF63_03662 (94289739), JKF63_06779 (94292805).

This pathway is Cyanoamino acid metabolism - Porcisia hertigi.
KEGG pathway phet00460
Class: Metabolism > Metabolism of other amino acids
